Disease: developmental and epileptic encephalopathy 72
Species: Mus musculus
Database: Rat Genome Database disease ontology annotations
Description: A developmental and epileptic encephalopathy characterized by onset around 5 months of age of infantile spasms, hypsarrhythmia on EEG, and severely delayed psychomotor development with impaired or absent walking and language skills that has material basis in heterozygous mutation in the NEUROD2 gene on chromosome 17q12.
Identifier: DOID:0112208
Synonyms: DEE72; early infantile epileptic encephalopathy 72; EIEE72; NEUROD2-RELATED CONDITION
Parent terms: is a early infantile epileptic encephalopathy; is a autosomal dominant disease; is a developmental and epileptic encephalopathy
Evidence codes: ISO sequence orthology

Genes annotated directly (1):
- Neurod2 (neurogenic differentiation 2): ISO from OMIM; ISO from ClinVar PMID:18274675
